Pathway: Olfactory transduction - Rhinolophus hipposideros (lesser horseshoe bat)
KEGG pathway rhii04740
Organism: Rhinolophus hipposideros (lesser horseshoe bat) (Eukaryotes > Animals > Mammals > Chiroptera)
Genes are placed on KEGG's reference pathway by orthology. The organism may not use every step.
Only part of this genome's gene assignments is listed here.
Class: Organismal Systems > Sensory system

Within the compact cilia of the olfactory receptor neurons (ORNs) a cascade of enzymatic activity transduces the binding of an odorant molecule to a receptor into an electrical signal that can be transmitted to the brain. Odorant molecules bind to a receptor protein (R) coupled to an olfactory specific Gs-protein (G) and activate a type III adenylyl cyclase (AC), increasing intracellular cAMP levels. cAMP targets an olfactory-specific cyclic-nucleotide gated ion channel (CNG), allowing cations, particularly Na and Ca, to flow down their electrochemical gradients into the cell, depolarizing the ORN. Furthermore, the Ca entering the cell is able to activate a Ca-activated Cl channel, which would allow Cl to flow out of the cell, thus further increasing the depolarization. Elevated intracellular Ca causes adaptation by at least two different molecular steps: inhibition of the activity of adenylyl cyclase via CAMKII-dependent phosphorylation and down-regulation of the affinity of the CNG channel to cAMP.

## Interactions and regulation (reference wiring, genes placed by orthology)
GNAL activates ADCY3.
ADCY3 activates 3',5'-Cyclic AMP.
3',5'-Cyclic AMP activates CNGA2/CNGB1.
GUCY2D activates 3',5'-Cyclic GMP.
3',5'-Cyclic GMP activates PRKG2 and CNGA3.
3',5'-Cyclic AMP activates PRKACB/PRKACA.
Calcium cation activates CALM3 group (CALM3, CALM1, CALML4, CALML6, CALM2, LOC308488488, LOC308494843, LOC308497357, LOC308501159) by binding.
CALM3 group inhibits CNGA2/CNGB1.
CALM3 group activates CAMK2A group (CAMK2A, CAMK2G, CAMK2D, CAMK2B) and PDE1A/PDE1B/PDE1C.
CAMK2A group inhibits ADCY3 by phosphorylation.

## Genes
LOC308488488 (308488488): calmodulin [K02183]
CALM3 (308490358): calmodulin [K02183]
LOC308494843 (308494843): calmodulin [K02183]
LOC308497357 (308497357): calmodulin [K02183]
CALM1 (308497999): calmodulin [K02183]
CALML4 (308498425): calmodulin [K02183]
CALML6 (308500967): calmodulin [K02183]
LOC308501159 (308501159): calmodulin [K02183]
CALM2 (308506330): calmodulin [K02183]
PRKACB (308500581): protein kinase A [K04345; EC 2.7.11.11]
PRKACA (308509116): protein kinase A [K04345; EC 2.7.11.11]
ARRB2 (308488756): beta-arrestin [K04439]
ARRB1 (308503036): beta-arrestin [K04439]
CAMK2A (308491482): calcium/calmodulin-dependent protein kinase (CaM kinase) II [K04515; EC 2.7.11.17]
CAMK2G (308507873): calcium/calmodulin-dependent protein kinase (CaM kinase) II [K04515; EC 2.7.11.17]
CAMK2D (308509327): calcium/calmodulin-dependent protein kinase (CaM kinase) II [K04515; EC 2.7.11.17]
CAMK2B (308510569): calcium/calmodulin-dependent protein kinase (CaM kinase) II [K04515; EC 2.7.11.17]
GNAL (308509713): guanine nucleotide-binding protein G(olf) subunit alpha [K04633]
CNGA2 (308494606): cyclic nucleotide gated channel alpha 2 [K04949]
CNGA3 (308505858): cyclic nucleotide gated channel alpha 3 [K04950]
CNGB1 (308489582): cyclic nucleotide gated channel beta 1 [K04952]
ADCY3 (308506087): adenylate cyclase 3 [K08043; EC 4.6.1.1]
GUCY2D (308488731): guanylate cyclase 2D/E [K12321; EC 4.6.1.2]
SLC24A4 (308497788): solute carrier family 24 (sodium/potassium/calcium exchanger), member 4 [K13752]
PDE1A (308499316): calcium/calmodulin-dependent 3',5'-cyclic nucleotide phosphodiesterase [K13755; EC 3.1.4.17]
PDE1B (308502862): calcium/calmodulin-dependent 3',5'-cyclic nucleotide phosphodiesterase [K13755; EC 3.1.4.17]
PDE1C (308510601): calcium/calmodulin-dependent 3',5'-cyclic nucleotide phosphodiesterase [K13755; EC 3.1.4.17]
PRKG2 (308497308): cGMP-dependent protein kinase 2 [K19477; EC 2.7.11.12]
